Pentose phosphate pathway in Prevotella illustrans
Subsystem of 2800387.3 (emmamglass/ProbioticsAndWomensHealth), a genome-scale metabolic model of Prevotella illustrans. It holds 12 reactions and 13 genes.
The model file names no subsystems; reactions are grouped by the subsystem or pathway that their identifiers have in BiGG, VMH, KEGG or MetaCyc, so a group may be only a fragment of its pathway.
Identifiers like salx:SALLE_v1c03860 are KEGG genes, often of other species, which seem to stand in for this genome's matching genes.

- Ribose 1-phosphate <-> alpha-D-Ribose 5-phosphate in the cytosol. Phosphoglucomutase (EC 5.4.2.2, 5.4.2.7), encoded by salx:SALLE_v1c03860 or poc:NCTC13071_01484.
- alpha-D-Ribose 5-phosphate + D-Xylulose5-phosphate <-> Sedoheptulose7-phosphate + Glyceraldehyde3-phosphate in the cytosol. Transketolase (EC 2.2.1.1), encoded by poc:NCTC13071_01634.
- D-Xylulose5-phosphate + D-Erythrose4-phosphate <-> Glyceraldehyde3-phosphate + 6-O-phosphonato-beta-D-fructofuranose in the cytosol. D-Fructose 6-phosphate:D-glyceraldehyde-3-phosphate glycolaldehyde transferase (EC 2.2.1.1), encoded by poc:NCTC13071_01634.
- deoxyribose-5-phosphate <-> Acetaldehyde + Glyceraldehyde3-phosphate in the cytosol. 2-Deoxy-D-Ribose-5-Phosphate Acetaldehyde-Lyase (D-Glyceraldehyde-3-Phosphate-Forming) (EC 4.1.2.4), encoded by peo:AS203_11915.
- D-Ribose + ATP <-> ADP + H+ + ribose-5-phosphate in the cytosol. Ribokinase (EC 2.7.1.15), encoded by mbj:KQ51_01759 or ddc:Dd586_3831.
- ATP + ribose-5-phosphate <-> AMP + H+ + PRPP in the cytosol. 5-phosphoribose pyrophosphorylase (EC 2.7.6.1), encoded by poc:NCTC13071_01044.
- ribose-5-phosphate <-> D-Ribulose5-phosphate in the cytosol. 5-phosphoribose isomerase (EC 5.3.1.6), encoded by poc:NCTC13071_01635.
- D-Ribulose5-phosphate <-> D-Xylulose5-phosphate in the cytosol. Erythrose-4-Phosphate Epimerase (EC 5.1.3.1), encoded by poc:NCTC13071_01928.
- deoxyribose-5-phosphate + ADP + H+ <-> Thyminose + ATP in the cytosol. Deoxyribokinase (EC 2.7.1.15), encoded by mbj:KQ51_01759 or ddc:Dd586_3831.
- Glycerate + ATP <-> ADP + H+ + 2-Phospho-D-glycerate in the cytosol. ATP:(R)-glycerate 2-phosphotransferase (EC 2.7.1.-, 2.7.1.165, 2.7.1.31), encoded by caer:CSV91_07250 or pru:PRU_1696.
- 6-phospho-D-glucono-1-5-lactone + H2O <-> 6-Phospho-D-gluconate + H+ in the cytosol. 6-Phosphogluconolactonase (EC 3.1.1.31), encoded by pdn:HMPREF9137_0660.
- Glucosaminate -> 2-keto-3-deoxygluconate + NH3 in the cytosol. 2-amino-2-deoxy-D-gluconate ammonia-lyase (EC 4.3.1.9), encoded by poc:NCTC13071_00274.